DUMP biosynthesis in Pandoraea captiosa

Class: Pyrimidine metabolism. Proteins placed by automatic annotation (unreviewed entries).

Sub-pathway: dUMP from dCTP (dUTP route)
Step 1 of 2: dCTP deaminase (EC 3.5.4.13). Genes: dcd (PCA31118_03491, A0A5E5AAZ8)
  dCTP + H2O + H(+) = dUTP + NH4(+) [RHEA:22680]
Step 2 of 2: dUTP diphosphatase (EC 3.6.1.23). Genes: dut (PCA31118_02135, A0A5E4ZXT5)
  dUTP + H2O = dUMP + diphosphate + H(+) [RHEA:10248]
